Folate Metabolism in Owenweeksia hongkongensis DSM 17368
Subsystem of EMBL GEMs Owenweeksia hongkongensis DSM 17368, a genome-scale metabolic model of Owenweeksia hongkongensis DSM 17368. It holds 13 reactions and 6 genes.
The model file names no subsystems; reactions are grouped by the subsystem or pathway that their identifiers have in BiGG, VMH, KEGG or MetaCyc, so a group may be only a fragment of its pathway.

- 2-Amino-4-hydroxy-6-(erythro-1,2,3-trihydroxypropyl)dihydropteridine triphosphate + 3 H2O → Dihydroneopterin + 2 H+ + 3 Phosphate in the cytosol. Alkaline phosphatase  Dihydroneopterin (EC 3.1.3.1), encoded by WP_014203691.1.
- 7,8-Dihydrofolate + Nicotinamide adenine dinucleotide phosphate ⇌ Nicotinamide adenine dinucleotide phosphate - reduced + Folate in the cytosol. Dihydrofolate reductase, encoded by WP_014203268.1.
- 2 H+ + 5forthf c → 5,10-Methenyltetrahydrofolate + Ammonium in the cytosol. Formimidoyltransferase cyclodeaminase reversible (EC 4.3.1.4), no gene assigned.
- H2O + 5,10-Methenyltetrahydrofolate ⇌ 10-Formyltetrahydrofolate + H+ in the cytosol. Methenyltetrahydrofolate cyclohydrolase (EC 3.5.4.9), encoded by WP_014201287.1.
- 5,10-Methylenetetrahydrofolate + Nicotinamide adenine dinucleotide phosphate ⇌ 5,10-Methenyltetrahydrofolate + Nicotinamide adenine dinucleotide phosphate - reduced in the cytosol. Methylenetetrahydrofolate dehydrogenase (NADP) (EC 1.5.1.5), encoded by WP_014201287.1.
- H2O + 5,10-Methenyltetrahydrofolate → 5-Formyltetrahydrofolate + H+ in the cytosol. Tetrahydrofolate aminomethyltransferase (EC 2.1.2.10), encoded by WP_014201295.1.
- 5-Formyltetrahydrofolate + L-Glutamate + H+ → 5,6,7,8-Tetrahydrofolate + N-Formyl-L-glutamate in the cytosol. 5-Formyltetrahydrofolate (EC 2.1.2.5), encoded by WP_014201250.1.
- ATP + Formate + 5,6,7,8-Tetrahydrofolate → 10-Formyltetrahydrofolate + ADP + Phosphate in the cytosol. Formate-tetrahydrofolate ligase (EC 6.3.4.3), encoded by WP_014201287.1.
- L-Glutamate + 5forthf c ⇌ H+ + 5,6,7,8-Tetrahydrofolate + N-Formimidoyl-L-glutamate in the cytosol. Formimidoyltransferase cyclodeaminase (EC 4.3.1.4), encoded by WP_014201250.1.
- Glycolaldehyde + H2O + Nicotinamide adenine dinucleotide → Glycolate + 2 H+ + Nicotinamide adenine dinucleotide - reduced in the cytosol. Glycolaldehyde dehydrogenase (EC 1.2.1.21), no gene assigned.
- ATP + 2 Amino 4 hydroxy 6 hydroxymethyl 7 8 dihydropteridine → AMP + H+ + 2 Amino 4 hydroxy 6 hydroxymethyl 7 8 dihydropteridine diphosphate in the cytosol. 2-amino-4-hydroxy-6-hydroxymethyldihydropteridine diphosphokinase, encoded by WP_014203287.1.
- 4-Aminobenzoate + 2 Amino 4 hydroxy 6 hydroxymethyl 7 8 dihydropteridine diphosphate → Dihydropteroate + Diphosphate in the cytosol. Dihydropteroate synthase (EC 2.5.1.15), encoded by WP_014203287.1.
- 2 H+ + 5,10-Methylenetetrahydrofolate + Nicotinamide adenine dinucleotide phosphate - reduced → 5-Methyltetrahydrofolate + Nicotinamide adenine dinucleotide phosphate in the cytosol. 5 10 methylenetetrahydrofolatereductase  NADPH (EC 1.5.1.20), no gene assigned.